DNA replication - Treponema pallidum subsp. pallidum Nichols
KEGG pathway tpw03030
Organism: Treponema pallidum subsp. pallidum Nichols (Prokaryotes > Bacteria > Spirochaetota > Treponema)
The steps and any description are KEGG's general ones. This genome's genes are matched to them by orthology.
Only part of this genome's gene assignments is listed here.
Class: Genetic Information Processing > Replication and repair

[Genes]
- lig (TPANIC_0634): DNA ligase (NAD+) [K01972; EC 6.5.1.2]
- dnaB (TPANIC_0058): replicative DNA helicase [K02314; EC 5.6.2.3]
- dnaG (TPANIC_0492): DNA primase [K02316; EC 2.7.7.101]
- dnaE (TPANIC_0669): DNA polymerase III subunit alpha [K02337; EC 2.7.7.7]
- dnaN (TPANIC_0002): DNA polymerase III subunit beta [K02338; EC 2.7.7.7]
- holA (TPANIC_0587): DNA polymerase III subunit delta [K02340; EC 2.7.7.7]
- dnaQ (TPANIC_0643): DNA polymerase III subunit epsilon [K02342; EC 2.7.7.7]
- dnaZX1 (TPANIC_0521): DNA polymerase III subunit gamma/tau [K02343; EC 2.7.7.7]
- dnaZX2 (TPANIC_1005): DNA polymerase III subunit gamma/tau [K02343; EC 2.7.7.7]
- ssb1 (TPANIC_0062): single-strand DNA-binding protein [K03111]
- ssb2 (TPANIC_0310): single-strand DNA-binding protein [K03111]
- rnhA (TPANIC_0353): ribonuclease HI [K03469; EC 3.1.26.4]
